Organism: Actinopolyspora erythraea YIM 90600, genome GCF_002263515.1 (Actinomycetota); 7 of 10 orthologous groups of one pathway present.

- AcoB, Pyruvate/2-oxoglutarate/acetoin dehydrogenase complex, dehydrogenase (E1) component, beta subunit (COG0022; EC 1.2.4.1): CDG81_RS08305 (WP_043571938.1, 330 aa), CDG81_RS09090 (WP_043572468.1, 739 aa), CDG81_RS22170 (WP_043569839.1, 339 aa)
  N(6)-[(R)-lipoyl]-L-lysyl-[protein] + pyruvate + H(+) = N(6)-[(R)-S(8)-acetyldihydrolipoyl]-L-lysyl-[protein] + CO2
- AceF, Pyruvate/2-oxoglutarate dehydrogenase complex, dihydrolipoamide acyltransferase (E2) component (COG0508; EC 2.3.1.12): CDG81_RS04580 (WP_084134270.1, 1266 aa), CDG81_RS05495 (WP_043577124.1, 80 aa), CDG81_RS08310 (WP_043571936.1, 430 aa), CDG81_RS16355 (WP_232512773.1, 407 aa), CDG81_RS22175 (WP_043569838.1, 504 aa), CDG81_RS24630 (WP_232512772.1, 187 aa)
  N(6)-[(R)-dihydrolipoyl]-L-lysyl-[protein] + acetyl-CoA = N(6)-[(R)-S(8)-acetyldihydrolipoyl]-L-lysyl-[protein] + CoA
- PorA, Pyruvate:ferredoxin oxidoreductase or related 2-oxoacid:ferredoxin oxidoreductase, alpha subunit (COG0674; EC 1.2.7.1): CDG81_RS08970 (WP_043571760.1, 634 aa)
  2 oxidized [2Fe-2S]-[ferredoxin] + pyruvate + CoA = 2 reduced [2Fe-2S]-[ferredoxin] + acetyl-CoA + CO2 + H(+)
- PorB, Pyruvate:ferredoxin oxidoreductase or related 2-oxoacid:ferredoxin oxidoreductase, beta subunit (COG1013; EC 1.2.7.1): CDG81_RS08975 (WP_216628601.1, 353 aa)
  2 oxidized [2Fe-2S]-[ferredoxin] + pyruvate + CoA = 2 reduced [2Fe-2S]-[ferredoxin] + acetyl-CoA + CO2 + H(+)
- PorG, Pyruvate:ferredoxin oxidoreductase or related 2-oxoacid:ferredoxin oxidoreductase, gamma subunit (COG1014; EC 1.2.7.1): CDG81_RS08970 (WP_043571760.1, 634 aa)
  2 oxidized [2Fe-2S]-[ferredoxin] + pyruvate + CoA = 2 reduced [2Fe-2S]-[ferredoxin] + acetyl-CoA + CO2 + H(+)
- AcoA, TPP-dependent pyruvate or acetoin dehydrogenase subunit alpha (COG1071; EC 1.2.4.1): CDG81_RS08300 (WP_043571940.1, 372 aa), CDG81_RS09090 (WP_043572468.1, 739 aa), CDG81_RS22165 (WP_223207866.1, 379 aa)
  N(6)-[(R)-lipoyl]-L-lysyl-[protein] + pyruvate + H(+) = N(6)-[(R)-S(8)-acetyldihydrolipoyl]-L-lysyl-[protein] + CO2
- AceE, Pyruvate dehydrogenase complex, dehydrogenase (E1) component (COG2609; EC 1.2.4.1): CDG81_RS06475 (WP_084134301.1, 946 aa)
  N(6)-[(R)-lipoyl]-L-lysyl-[protein] + pyruvate + H(+) = N(6)-[(R)-S(8)-acetyldihydrolipoyl]-L-lysyl-[protein] + CO2
Not found in this genome: PorD (COG1144), PflD (COG1882), PDC1 (COG3961)

Pathway or system: Pyruvate oxidation.
